A KEGG organism pathway
Organism: Marinobacter nauticus ATCC 49840 (Prokaryotes > Bacteria > other Gammaproteobacteria > Marinobacter)
Genes are placed on KEGG's reference pathway by orthology. The organism may not use every step.

Reactions:
* 1,2-Dichloroethane => 2-Chloroethanol. 1,2-Dichloroethane + H2O <=> 2-Chloroethanol + Hydrochloric acid (R05284, EC 3.8.1.5). Catalysed by haloalkane dehalogenase: dhmA (MARHY0818).
* 2-Chloroethanol => Chloroacetaldehyde. 2-Chloroethanol + 2 Ferricytochrome c <=> Chloroacetaldehyde + 2 Ferrocytochrome c + 2 H+ (R05285, EC 1.1.2.8). Catalysed by alcohol dehydrogenase (cytochrome c): exaA (MARHY3265), exaA (MARHY3268).
* Chloroacetaldehyde => Chloroacetic acid. Chloroacetaldehyde + NAD+ + H2O <=> Chloroacetic acid + NADH + H+ (R05286, EC 1.2.1.3). Catalysed by aldehyde dehydrogenase (NAD+): alkH (MARHY2845).
* Chloroacetic acid => Glycolate. Chloroacetic acid + H2O <=> Glycolate + Hydrochloric acid (R05287, EC 3.8.1.2). Catalysed by 2-haloacid dehalogenase: MARHY0136.
* trans-1,3-Dichloropropene => trans-3-Chloro-2-propene-1-ol. trans-1,3-Dichloropropene + H2O <=> trans-3-Chloro-2-propene-1-ol + Hydrochloric acid (R05367, EC 3.8.1.5). Catalysed by haloalkane dehalogenase: dhmA.
* trans-3-Chloro-2-propene-1-ol => trans-3-Chloroallyl aldehyde. trans-3-Chloro-2-propene-1-ol + NAD+ <=> trans-3-Chloroallyl aldehyde + NADH + H+ (R05233, EC 1.1.1.1). Catalysed by alcohol dehydrogenase: MARHY2231; S-(hydroxymethyl)glutathione dehydrogenase / alcohol dehydrogenase: frmA (MARHY0268), frmA (MARHY0975).
* trans-3-Chloroallyl aldehyde => trans-3-Chloroacrylic acid. trans-3-Chloroallyl aldehyde + H2O <=> trans-3-Chloroacrylic acid + 2 H+ (R05237, EC 1.2.1.3). Catalysed by aldehyde dehydrogenase (NAD+): alkH.
* cis-1,3-Dichloropropene => cis-3-Chloro-2-propene-1-ol. cis-1,3-Dichloropropene + H2O <=> cis-3-Chloro-2-propene-1-ol + Hydrochloric acid (R05368, EC 3.8.1.5). Catalysed by haloalkane dehalogenase: dhmA.
* cis-3-Chloro-2-propene-1-ol => cis-3-Chloroallyl aldehyde. cis-3-Chloro-2-propene-1-ol + NAD+ <=> cis-3-Chloroallyl aldehyde + NADH + H+ (R05234, EC 1.1.1.1). Catalysed by alcohol dehydrogenase: MARHY2231; S-(hydroxymethyl)glutathione dehydrogenase / alcohol dehydrogenase: frmA.
* cis-3-Chloroallyl aldehyde => cis-3-Chloroacrylic acid. cis-3-Chloroallyl aldehyde + H2O <=> cis-3-Chloroacrylic acid + 2 H+ (R05238, EC 1.2.1.3). Catalysed by aldehyde dehydrogenase (NAD+): alkH.

This pathway is Chloroalkane and chloroalkene degradation - Marinobacter nauticus ATCC 49840.
KEGG pathway mhc00625
Class: Metabolism > Xenobiotics biodegradation and metabolism
